Roseitalea-porphyridii (paromita98/RECONSTRUCTION-OF-GENOME-SCALE-METABOLIC-MODEL): adenosine deoxyribonucleotides de novo biosynthesis II
Organism: Roseitalea porphyridii
17 reactions and 2 genes.

- ATP + 2'-Deoxy-5-hydroxymethylcytidine-5'-diphosphate ⇌ ADP + 2'-Deoxy-5-hydroxymethylcytidine-5'-triphosphate in the cytosol. ATP:2'-deoxy-5-hydroxymethylcytidine-5'-diphosphate phosphotransferase (EC 2.7.4.6), encoded by NZ_CP036532_1_1356073_1356492. KEGG R00139; MetaNetX MNXR106405.
- ATP + UDP ⇌ ADP + UTP in the cytosol. ATP:UDP phosphotransferase (EC 2.7.4.6), encoded by NZ_CP036532_1_1356073_1356492. KEGG R00156; MetaNetX MNXR101935.
- ATP + GDP ⇌ ADP + GTP in the cytosol. ATP:GDP phosphotransferase (EC 2.7.4.6), encoded by NZ_CP036532_1_1356073_1356492. KEGG R00330; MetaNetX MNXR96119.
- ATP + NDP ⇌ ADP + NTP in the cytosol. ATP:nucleoside-diphosphate phosphotransferase (EC 2.7.4.6), encoded by NZ_CP036532_1_1356073_1356492. KEGG R00331; MetaNetX MNXR106478.
- ATP + CDP ⇌ ADP + CTP in the cytosol. ATP:CDP phosphotransferase (EC 2.7.4.6), encoded by NZ_CP036532_1_1356073_1356492. KEGG R00570; MetaNetX MNXR101936.
- ATP + IDP ⇌ ADP + ITP in the cytosol. ATP:IDP phosphotransferase (EC 2.7.4.6), encoded by NZ_CP036532_1_1356073_1356492. KEGG R00722; MetaNetX MNXR101941.
- ATP + dTDP ⇌ ADP + TTP in the cytosol. ATP:dTDP phosphotransferase (EC 2.7.4.6), encoded by NZ_CP036532_1_1356073_1356492. KEGG R02093; MetaNetX MNXR101937.
- ATP + dIDP ⇌ ADP + dITP in the cytosol. ATP:dIDP phosphotransferase (EC 2.7.4.6), encoded by NZ_CP036532_1_1356073_1356492. KEGG R03530; MetaNetX MNXR101934.
- ATP + dADP ⇌ ADP + dATP in the cytosol. ATP:dADP phosphotransferase (EC 2.7.4.6), encoded by NZ_CP036532_1_1356073_1356492. KEGG R01137; MetaNetX MNXR101940.
- ATP + dGDP ⇌ ADP + dGTP in the cytosol. ATP:dGDP phosphotransferase (EC 2.7.4.6), encoded by NZ_CP036532_1_1356073_1356492. KEGG R01857; MetaNetX MNXR96118.
- ATP + dCDP ⇌ ADP + dCTP in the cytosol. ATP:dCDP phosphotransferase (EC 2.7.4.6), encoded by NZ_CP036532_1_1356073_1356492. KEGG R02326; MetaNetX MNXR101939.
- ATP + dUDP ⇌ ADP + dUTP in the cytosol. ATP:dUDP phosphotransferase (EC 2.7.4.6), encoded by NZ_CP036532_1_1356073_1356492. KEGG R02331; MetaNetX MNXR101938.
- ADP + trdrd → H2O + dADP + trdox in the cytosol. 2'-Deoxyadenosine 5'-diphosphate:oxidized-thioredoxin 2'-oxidoreductase (EC 1.17.4.1), encoded by NZ_CP036532_1_1651838_1648530. KEGG R02017; MetaNetX MNXR104060.
- H2O + trdox + 2'-Deoxyribonucleoside diphosphate ⇌ trdrd + Ribonucleoside diphosphate in the cytosol. 2'-Deoxyribonucleoside diphosphate:oxidized-thioredoxin 2'-oxidoreductase (EC 1.17.4.1), encoded by NZ_CP036532_1_1651838_1648530. KEGG R04294; MetaNetX MNXR108790.
- GDP + trdrd → H2O + dGDP + trdox in the cytosol. 2'-Deoxyguanosine 5'-diphosphate:oxidized-thioredoxin 2'-oxidoreductase (EC 1.17.4.1), encoded by NZ_CP036532_1_1651838_1648530. KEGG R02019; MetaNetX MNXR104062.
- UDP + trdrd → H2O + dUDP + trdox in the cytosol. 2'-Deoxyuridine 5'-diphosphate:oxidized-thioredoxin 2'-oxidoreductase (EC 1.17.4.1), encoded by NZ_CP036532_1_1651838_1648530. KEGG R02018; MetaNetX MNXR104066.
- CDP + trdrd → H2O + dCDP + trdox in the cytosol. 2'-Deoxycytidine diphosphate:oxidized-thioredoxin 2'-oxidoreductase (EC 1.17.4.1), encoded by NZ_CP036532_1_1651838_1648530. KEGG R02024; MetaNetX MNXR104064.

Genes: NZ_CP036532_1_1356073_1356492, NZ_CP036532_1_1651838_1648530